# Lipid metabolism > fatty acid biosynthesis > mitochondrial fatty acid synthase (mtFAS) system > malonyl-CoA synthetase (mtMCS)

Organism: Amborella trichopoda
Source: MapMan bin assignment (PLAZA 5.0)

Genes assigned to this bin (1):
- ATR0315G134

Identifier: 5.1.5.3
Parent bin: Lipid metabolism > fatty acid biosynthesis > mitochondrial fatty acid synthase (mtFAS) system
